salvianin biosynthesis

Organism: Arabidopsis halleri
Source: AhalleriCyc enzyme list, placed on PMN pathways by enzyme name (computationally predicted pathway/genome database)

Identifier: PWY-5268
Pathway class: Anthocyanin Biosynthesis
Part of: superpathway of anthocyanin biosynthesis (from pelargonidin 3-O-glucoside)
Linked pathways: pelargonidin-3-O-β-D-glucoside -> anthocyanin biosynthesis
Evidence in the reference record: computational

Summary (from the reference record of this pathway):
General background: Polyacylated anthocyanins are widespread among flowering plants as exemplified by salvianin (this pathway) and malonylshisonin (shisonin biosynthesis) found in Labiatae and cyanidin 3-O-(3'',6''-O-dimalonyl-β-glucopyranoside) detected in the Asteraceae. Salvianin, the predominant anthocyanin causing the scarlet flower coloration of Salvia splendens has two malonyl groups linked to the 4" and 6"-hydroxyl groups of the 5-glucosyl moiety [PMID 11809447]. Its biosynthesis represents a species-specific variety of the decoration of pelargonin (compare pelargonidin conjugates biosynthesis) that involves glucosylation and aromatic and aliphatic acylation to increase stability, solubility and color variation of the chromophoric anthocyanins [PMID 10066805] [PMID 10845463]. The varying flower coloration of Salvia has been investigated and found to be dependent on the distribution of anthocyanins, more precisely the backbone compounds that formed those anthocyanins. Red to pink-coloured flowers contained pelargonidin derived anthocyanins whereas blue and violet flowers were composed of delphinidin and cyanidin building blocks, respectively [PMID 11809447]. About the pathway: Pelargonidin 3-O-β-D-glucoside represents the starting compound that is stepwise converted into bisdemalonylsalvianin, the precursor for the aliphatic acylation with malonyl-CoA. Those reactions involve 5-O-glucosylation [PMID 10066805] and 3-aromatic acylation with caffeic acid [PMID 10845463] which may proceed via two parallel pathway branches. The exact metabolic succession is not known and possibly will depend on the species involved. Bisdemalonylsalvianin is further malonylated twice on its 5-O-glucosidic moiety which is carried out by two different regio-specific malonyltransferases [PMID 11598135] [PMID 15165190]. Both acyltransferases belong to the BAHD group [PMID 16616872] that constitutes a large family of acyl CoA-utilizing enzymes of high catalytic versatility which often includes numerous homologs of unknown biochemical functions [PMID 10712525]. Although acetyltransferases show low similarities with each other they possess highly conserved sequences indicating the evolvement from a common ancestral gene [PMID 9681034]. The reaction mechanism of the first enzyme, i.e. malonyl-CoA: anthocyanin 5-O-glucoside-6'''-O-malonyltransferase (Ss5MaT1) producing monodemalonylsalvianin has been studied in detail revealing a ternary complex mechanism where both substrates and the enzyme must form a complex before catalysis can take place [PMID 12578391]. The second malonylation forming salvianin is catalyzed by malonyl CoA: anthocyanin 5-O-glucoside-4'''-O-malonyltransferase (Ss5MaT2), an enzyme that despite its close substrate similarity evolved from a different branch of the BAHD family [PMID 15165190]. This enzyme is more related to acetyl-CoA:benzylalcohol acetyltransferase (BEAT) and thus differs from Ss5MaT1 associated with the anthocyanin acyltransferase (AAT) family.

Steps:
1. pelargonidin-3-O-β-D-glucoside + UDP-α-D-glucose => pelargonidin-3,5-di-O-β-D-glucoside + UDP (EC 2.4.1; RXN-7828)
   no enzyme is linked to this step in the database
2. pelargonidin-3-O-β-D-glucoside + (E)-caffeoyl-CoA => pelargonidin 3-O-β-D-caffeoylglucoside + pelargonidin 3-O-β-D-caffeoylglucoside + coenzyme A (EC 2.3.1; RXN-7997)
   no enzyme is linked to this step in the database
3. UDP-α-D-glucose + pelargonidin 3-O-β-D-caffeoylglucoside => bisdemalonylsalvianin + UDP (EC 2.4.1; RXN-8140)
   no enzyme is linked to this step in the database
4. pelargonidin-3,5-di-O-β-D-glucoside + (E)-caffeoyl-CoA => bisdemalonylsalvianin + coenzyme A (EC 2.3.1; RXN-8138)
   no enzyme is linked to this step in the database
   follows step 1
5. bisdemalonylsalvianin + malonyl-CoA => coenzyme A + monodemalonylsalvianin (EC 2.3.1.172; 2.3.1.172-RXN)
   enzyme: malonyl-CoA:pelargonidin-3-O-(6-caffeoyl-beta-D-glucoside)-5-O-beta-D-glucoside 6-O-malonyltransferase, encoded by Ah1U00410
   follows step 3
6. monodemalonylsalvianin + malonyl-CoA => salvianin + coenzyme A (EC 2.3.1.214; RXN-8139)
   no enzyme is linked to this step in the database

Genes (1): Ah1U00410
